# Acarbose and validamycin biosynthesis - Mycobacterium basiliense
KEGG pathway mbai00525
Organism: Mycobacterium basiliense (Prokaryotes > Bacteria > Actinomycetota > Mycobacterium)
Derived from the reference map by orthology, which does not show that the pathway is active here.
Class: Metabolism > Biosynthesis of other secondary metabolites

Reactions:
  D-Glucose 1-phosphate => dTDP-glucose. dTTP + D-Glucose 1-phosphate <=> Diphosphate + dTDP-glucose (R02328, EC 2.7.7.24). Catalysed by glucose-1-phosphate thymidylyltransferase: rmlA (MB901379_00504).
  dTDP-glucose => dTDP-4-oxo-6-deoxy-D-glucose. dTDP-glucose <=> dTDP-4-oxo-6-deoxy-D-glucose + H2O (R06513, EC 4.2.1.46). Catalysed by dTDP-glucose 4,6-dehydratase: rmlB (MB901379_00944), rfbB (MB901379_03461).
